Transport, extracellular in Collinsella aerofaciens ERR1022300
Subsystem of AGORA2 Collinsella aerofaciens ERR1022300, a genome-scale metabolic model of Collinsella aerofaciens ERR1022300, version 2.01. It holds 120 reactions and 85 genes.

1. 4-aminobenzoic acid transport via proton symport (4ABZt2)
   4-Aminobenzoate [extracellular space] + H+ [extracellular space] => 4-Aminobenzoate [cytosol] + H+ [cytosol]

2. Acetaldehyde Reversible Transport (ACALDt)
   Acetaldehyde [extracellular space] <=> Acetaldehyde [cytosol]

3. N-acetylglucosamine transport via proton symport irreversible (ACGAMt2)
   N-acetyl-D-glucosamine [extracellular space] + H+ [extracellular space] => N-acetyl-D-glucosamine [cytosol] + H+ [cytosol]

4. N-Acetyl-D-glucosamine transport via PEP:Pyr PTS (ACGApts), EC 2.7.1.69
   N-acetyl-D-glucosamine [extracellular space] + Phosphoenolpyruvate [cytosol] => N-acetyl-D-glucosamine 6-phosphate(2-) [cytosol] + Pyruvate [cytosol]
   Genes: ERR1022300.contigs.RAST.CDS.762 and unknown gene and ERR1022300.contigs.RAST.CDS.763 and unknown gene

5. N-acetylneuraminic acid uptake via ABC transporter (ACNAMabc)
   N-acetylneuraminate [extracellular space] + ATP [cytosol] + H2O [cytosol] => N-acetylneuraminate [cytosol] + ADP [cytosol] + H+ [cytosol] + phosphate [cytosol]

6. acetate transporter (ACtr)
   Acetate [extracellular space] <=> Acetate [cytosol]

7. adenine transport in via proton symport (ADEt2)
   Adenine [extracellular space] + H+ [extracellular space] => Adenine [cytosol] + H+ [cytosol]

8. Adenosylcobalamin transport via ABC system (ADOCBLabc)
   Adenosylcobalamin [extracellular space] + ATP [cytosol] + H2O [cytosol] => Adenosylcobalamin [cytosol] + ADP [cytosol] + H+ [cytosol] + phosphate [cytosol]
   Genes: ERR1022300.contigs.RAST.CDS.756 and ERR1022300.contigs.RAST.CDS.754 and ERR1022300.contigs.RAST.CDS.755

9. L-alanyl-L-aspartate transport via ABC system (ALAASPabc)
   L-alanyl-L-aspartate [extracellular space] + ATP [cytosol] + H2O [cytosol] => ADP [cytosol] + L-alanyl-L-aspartate [cytosol] + H+ [cytosol] + phosphate [cytosol]
   Genes: (ERR1022300.contigs.RAST.CDS.290 or ERR1022300.contigs.RAST.CDS.273 or ERR1022300.contigs.RAST.CDS.576) or (ERR1022300.contigs.RAST.CDS.575 or ERR1022300.contigs.RAST.CDS.289) or (ERR1022300.contigs.RAST.CDS.572 or ERR1022300.contigs.RAST.CDS.270 or ERR1022300.contigs.RAST.CDS.286)

10. L-alanyl-L-glutamine transport via ABC system (ALAGLNabc)
   L-alanyl-L-glutamine [extracellular space] + ATP [cytosol] + H2O [cytosol] => ADP [cytosol] + L-alanyl-L-glutamine [cytosol] + H+ [cytosol] + phosphate [cytosol]
   Genes: (ERR1022300.contigs.RAST.CDS.273 or ERR1022300.contigs.RAST.CDS.290 or ERR1022300.contigs.RAST.CDS.576) or (ERR1022300.contigs.RAST.CDS.289 or ERR1022300.contigs.RAST.CDS.575) or (ERR1022300.contigs.RAST.CDS.572 or ERR1022300.contigs.RAST.CDS.286 or ERR1022300.contigs.RAST.CDS.270)

11. L-alanyl-L-glutamate transport via ABC system (ALAGLUabc)
   L-alanyl-L-glutamate [extracellular space] + ATP [cytosol] + H2O [cytosol] => ADP [cytosol] + L-alanyl-L-glutamate [cytosol] + H+ [cytosol] + phosphate [cytosol]
   Genes: (ERR1022300.contigs.RAST.CDS.273 or ERR1022300.contigs.RAST.CDS.290 or ERR1022300.contigs.RAST.CDS.576) or (ERR1022300.contigs.RAST.CDS.289 or ERR1022300.contigs.RAST.CDS.575) or (ERR1022300.contigs.RAST.CDS.270 or ERR1022300.contigs.RAST.CDS.286 or ERR1022300.contigs.RAST.CDS.572)

12. L-alanylglycine transport via ABC system (ALAGLYabc)
   L-alanylglycine [extracellular space] + ATP [cytosol] + H2O [cytosol] => ADP [cytosol] + L-alanylglycine [cytosol] + H+ [cytosol] + phosphate [cytosol]
   Genes: (ERR1022300.contigs.RAST.CDS.273 or ERR1022300.contigs.RAST.CDS.290 or ERR1022300.contigs.RAST.CDS.576) or (ERR1022300.contigs.RAST.CDS.289 or ERR1022300.contigs.RAST.CDS.575) or (ERR1022300.contigs.RAST.CDS.572 or ERR1022300.contigs.RAST.CDS.286 or ERR1022300.contigs.RAST.CDS.270)

13. L-alanyl-L-histidine transport via ABC system (ALAHISabc)
   L-alanyl-L-histidine [extracellular space] + ATP [cytosol] + H2O [cytosol] => ADP [cytosol] + L-alanyl-L-histidine [cytosol] + H+ [cytosol] + phosphate [cytosol]
   Genes: (ERR1022300.contigs.RAST.CDS.290 or ERR1022300.contigs.RAST.CDS.273 or ERR1022300.contigs.RAST.CDS.576) or (ERR1022300.contigs.RAST.CDS.289 or ERR1022300.contigs.RAST.CDS.575) or (ERR1022300.contigs.RAST.CDS.286 or ERR1022300.contigs.RAST.CDS.270 or ERR1022300.contigs.RAST.CDS.572)

14. L-alanyl-L-leucine transport via ABC system (ALALEUabc)
   L-alanyl-L-leucine [extracellular space] + ATP [cytosol] + H2O [cytosol] => ADP [cytosol] + L-alanyl-L-leucine [cytosol] + H+ [cytosol] + phosphate [cytosol]
   Genes: (ERR1022300.contigs.RAST.CDS.576 or ERR1022300.contigs.RAST.CDS.290 or ERR1022300.contigs.RAST.CDS.273) or (ERR1022300.contigs.RAST.CDS.575 or ERR1022300.contigs.RAST.CDS.289) or (ERR1022300.contigs.RAST.CDS.286 or ERR1022300.contigs.RAST.CDS.270 or ERR1022300.contigs.RAST.CDS.572)

15. L-alanyl-L-threonine transport via ABC system (ALATHRabc)
   L-alanyl-L-threonine [extracellular space] + ATP [cytosol] + H2O [cytosol] => ADP [cytosol] + L-alanyl-L-threonine [cytosol] + H+ [cytosol] + phosphate [cytosol]
   Genes: (ERR1022300.contigs.RAST.CDS.576 or ERR1022300.contigs.RAST.CDS.290 or ERR1022300.contigs.RAST.CDS.273) or (ERR1022300.contigs.RAST.CDS.289 or ERR1022300.contigs.RAST.CDS.575) or (ERR1022300.contigs.RAST.CDS.572 or ERR1022300.contigs.RAST.CDS.286 or ERR1022300.contigs.RAST.CDS.270)

16. L-Alanine Reversible Transport via Proton Symport (ALAt2r)
   L-alanine [extracellular space] + H+ [extracellular space] <=> L-alanine [cytosol] + H+ [cytosol]

17. arbutin transport via PEP:Pyr PTS (ARBTpts)
   Arbutin [extracellular space] + Phosphoenolpyruvate [cytosol] => Arbutin 6-phosphate [cytosol] + Pyruvate [cytosol]
   Genes: ERR1022300.contigs.RAST.CDS.762 and ERR1022300.contigs.RAST.CDS.1411 and ERR1022300.contigs.RAST.CDS.1411 and ERR1022300.contigs.RAST.CDS.1411 and ERR1022300.contigs.RAST.CDS.763

18. L-arabinose transport via ABC system (ARBabc), EC 3.6.3.17
   L-arabinose [extracellular space] + ATP [cytosol] + H2O [cytosol] => ADP [cytosol] + L-arabinose [cytosol] + H+ [cytosol] + phosphate [cytosol]
   Genes: (ERR1022300.contigs.RAST.CDS.95 and ERR1022300.contigs.RAST.CDS.94 and ERR1022300.contigs.RAST.CDS.96) or ERR1022300.contigs.RAST.CDS.97

19. L-asparagine reversible transport via proton symport (ASNt2r)
   L-asparagine [extracellular space] + H+ [extracellular space] <=> L-asparagine [cytosol] + H+ [cytosol]

20. L-aspartate reversible transport via proton symport (ASPt2r)
   L-aspartate [extracellular space] + H+ [extracellular space] <=> L-aspartate [cytosol] + H+ [cytosol]

21. Biotin transport via ABC system (BTNabc)
   ATP [cytosol] + Biotin [extracellular space] + H2O [cytosol] => ADP [cytosol] + Biotin [cytosol] + H+ [cytosol] + phosphate [cytosol]

22. Calcium transport via proton antiport, irreversible (CAt4i)
   calcium(2+) [extracellular space] + H+ [cytosol] => calcium(2+) [cytosol] + H+ [extracellular space]

23. Cob(1)alamin transport via ABC system (CBL1abc), EC 3.6.3.33
   ATP [cytosol] + Cob(I)alamin [extracellular space] + H2O [cytosol] => ADP [cytosol] + Cob(I)alamin [cytosol] + H+ [cytosol] + phosphate [cytosol]
   Genes: ERR1022300.contigs.RAST.CDS.756 and ERR1022300.contigs.RAST.CDS.754 and unknown gene and ERR1022300.contigs.RAST.CDS.755

24. Cob(II)alamin transport via ABC system (CBL2abc)
   ATP [cytosol] + Cob(II)alamin [extracellular space] + H2O [cytosol] => ADP [cytosol] + Cob(II)alamin [cytosol] + H+ [cytosol] + phosphate [cytosol]
   Genes: ERR1022300.contigs.RAST.CDS.756 and ERR1022300.contigs.RAST.CDS.754 and ERR1022300.contigs.RAST.CDS.755

25. cadmium transport out via ABC system (CD2abc1), EC 3.6.3.3, 3.6.3.46
   ATP [cytosol] + Cadmium [cytosol] + H2O [cytosol] => ADP [cytosol] + Cadmium [extracellular space] + H+ [cytosol] + phosphate [cytosol]
   Genes: ERR1022300.contigs.RAST.CDS.724 or ERR1022300.contigs.RAST.CDS.1419 or ERR1022300.contigs.RAST.CDS.1075

26. cellobiose transport via PEPPyr PTS (CELBpts)
   cellobiose [extracellular space] + Phosphoenolpyruvate [cytosol] => 6-Phospho-beta-D-glucosyl-(1,4)-D-glucose [cytosol] + Pyruvate [cytosol]
   Genes: ERR1022300.contigs.RAST.CDS.195 and unknown gene

27. L-cysteinylglycine transport via ABC system (CGLYabc)
   ATP [cytosol] + L-cysteinylglycine [extracellular space] + H2O [cytosol] => ADP [cytosol] + L-cysteinylglycine [cytosol] + H+ [cytosol] + phosphate [cytosol]
   Genes: (ERR1022300.contigs.RAST.CDS.576 or ERR1022300.contigs.RAST.CDS.290 or ERR1022300.contigs.RAST.CDS.273) or (ERR1022300.contigs.RAST.CDS.575 or ERR1022300.contigs.RAST.CDS.289) or (ERR1022300.contigs.RAST.CDS.572 or ERR1022300.contigs.RAST.CDS.286 or ERR1022300.contigs.RAST.CDS.270)

28. CO2 Transporter via Diffusion (CO2t)
   CO2 [extracellular space] <=> CO2 [cytosol]

29. cobalt transport in/out via permease (no H+) (COBALTt5)
   Co2+ [cytosol] <=> Co2+ [extracellular space]

30. L-cysteine reversible transport via proton symport (CYSt2r)
   L-cysteine [extracellular space] + H+ [extracellular space] <=> L-cysteine [cytosol] + H+ [cytosol]

31. M-diaminopimelic acid ABC transport (DAPabc)
   meso-2,6-Diaminoheptanedioate [extracellular space] + ATP [cytosol] + H2O [cytosol] => meso-2,6-Diaminoheptanedioate [cytosol] + ADP [cytosol] + H+ [cytosol] + phosphate [cytosol]

32. 2-dehydro-3-deoxy-D-gluconate transport via proton symport, reversible (DDGLCNt2r)
   2-Dehydro-3-deoxy-D-gluconate [extracellular space] + H+ [extracellular space] <=> 2-Dehydro-3-deoxy-D-gluconate [cytosol] + H+ [cytosol]
   Genes: ERR1022300.contigs.RAST.CDS.532 or ERR1022300.contigs.RAST.CDS.221

33. D-Lactate Transport via Proton Symport (D_LACt2)
   H+ [extracellular space] + D-lactate [extracellular space] <=> H+ [cytosol] + D-lactate [cytosol]

34. ethanol reversible transport via proton symport (ETOHt2r)
   Ethanol [extracellular space] + H+ [extracellular space] <=> Ethanol [cytosol] + H+ [cytosol]

35. iron (II) transport via ABC system (FE2abc)
   ATP [cytosol] + Fe2+ [extracellular space] + H2O [cytosol] => ADP [cytosol] + Fe2+ [cytosol] + H+ [cytosol] + phosphate [cytosol]
   Genes: ERR1022300.contigs.RAST.CDS.1061 or ERR1022300.contigs.RAST.CDS.1474

36. iron (III) transport via ABC system (FE3abc), EC 3.6.3.30
   ATP [cytosol] + Fe3+ [extracellular space] + H2O [cytosol] => ADP [cytosol] + Fe3+ [cytosol] + H+ [cytosol] + phosphate [cytosol]

37. Folate Transport via Proton Symport (FOLt)
   Folate [extracellular space] + H+ [extracellular space] <=> Folate [cytosol] + H+ [cytosol]

38. formate transport in via proton symport (FORt2r)
   Formate [extracellular space] + H+ [extracellular space] <=> Formate [cytosol] + H+ [cytosol]
   Genes: ERR1022300.contigs.RAST.CDS.603

39. D-fructose transport via PEP:Pyr PTS (FRUpts)
   D-Fructose [extracellular space] + Phosphoenolpyruvate [cytosol] => D-Fructose 1-phosphate [cytosol] + Pyruvate [cytosol]
   Genes: (ERR1022300.contigs.RAST.CDS.1807 or ERR1022300.contigs.RAST.CDS.764) and ERR1022300.contigs.RAST.CDS.763 and (ERR1022300.contigs.RAST.CDS.764 or ERR1022300.contigs.RAST.CDS.1807) and ERR1022300.contigs.RAST.CDS.762 and (ERR1022300.contigs.RAST.CDS.1807 or ERR1022300.contigs.RAST.CDS.764)

40. Galactitol transport via PEP:Pyr PTS (GALTpts)
   galactitol [extracellular space] + Phosphoenolpyruvate [cytosol] => Galactitol 1-phosphate [cytosol] + Pyruvate [cytosol]
   Genes: unknown gene and ERR1022300.contigs.RAST.CDS.763 and ERR1022300.contigs.RAST.CDS.762 and unknown genes

41. D-galactose transport via ABC system (GALabc), EC 3.6.3.17
   ATP [cytosol] + D-Galactose [extracellular space] + H2O [cytosol] => ADP [cytosol] + D-Galactose [cytosol] + H+ [cytosol] + phosphate [cytosol]

42. D-glucosamine transport via PEP:Pyr PTS (GAMpts)
   D-Glucosamine [extracellular space] + Phosphoenolpyruvate [cytosol] => D-Glucosamine 6-phosphate [cytosol] + Pyruvate [cytosol]
   Genes: ERR1022300.contigs.RAST.CDS.762 and ERR1022300.contigs.RAST.CDS.763

43. glucosamine transport (proton symport) (GAMt2r)
   D-Glucosamine [extracellular space] + H+ [extracellular space] <=> D-Glucosamine [cytosol] + H+ [cytosol]

44. D-glucose transport via ABC system (GLCabc), EC 3.6.3.17
   ATP [cytosol] + D-glucose [extracellular space] + H2O [cytosol] => ADP [cytosol] + D-glucose [cytosol] + H+ [cytosol] + phosphate [cytosol]
   Genes: (ERR1022300.contigs.RAST.CDS.95 and ERR1022300.contigs.RAST.CDS.94 and ERR1022300.contigs.RAST.CDS.96) or ERR1022300.contigs.RAST.CDS.97

45. D-glucose transport via PEP:Pyr PTS (GLCpts)
   D-glucose [extracellular space] + Phosphoenolpyruvate [cytosol] => D-Glucose 6-phosphate [cytosol] + Pyruvate [cytosol]
   Genes: (ERR1022300.contigs.RAST.CDS.762 and unknown genes and ERR1022300.contigs.RAST.CDS.763 and unknown gene) or ((ERR1022300.contigs.RAST.CDS.91 or ERR1022300.contigs.RAST.CDS.1150) and (ERR1022300.contigs.RAST.CDS.91 or ERR1022300.contigs.RAST.CDS.1150))

46. L-glutamine transport via ABC system (GLNabc), EC 3.6.3.21
   ATP [cytosol] + L-glutamine [extracellular space] + H2O [cytosol] => ADP [cytosol] + L-glutamine [cytosol] + H+ [cytosol] + phosphate [cytosol]
   Genes: unknown gene and (ERR1022300.contigs.RAST.CDS.977 or ERR1022300.contigs.RAST.CDS.857) and unknown gene

47. L-glutamate transport via proton symport, reversible (GLUt2r)
   L-glutamate [extracellular space] + H+ [extracellular space] <=> L-glutamate [cytosol] + H+ [cytosol]

48. Glycyl-L-asparagine transport via ABC system (GLYASNabc)
   ATP [cytosol] + Glycyl-L-asparagine [extracellular space] + H2O [cytosol] => ADP [cytosol] + Glycyl-L-asparagine [cytosol] + H+ [cytosol] + phosphate [cytosol]
   Genes: (ERR1022300.contigs.RAST.CDS.576 or ERR1022300.contigs.RAST.CDS.290 or ERR1022300.contigs.RAST.CDS.273) or (ERR1022300.contigs.RAST.CDS.289 or ERR1022300.contigs.RAST.CDS.575) or (ERR1022300.contigs.RAST.CDS.270 or ERR1022300.contigs.RAST.CDS.286 or ERR1022300.contigs.RAST.CDS.572)

49. Glycyl-L-aspartate transport via ABC system (GLYASPabc)
   ATP [cytosol] + Glycyl-L-aspartate [extracellular space] + H2O [cytosol] => ADP [cytosol] + Glycyl-L-aspartate [cytosol] + H+ [cytosol] + phosphate [cytosol]
   Genes: (ERR1022300.contigs.RAST.CDS.290 or ERR1022300.contigs.RAST.CDS.273 or ERR1022300.contigs.RAST.CDS.576) or (ERR1022300.contigs.RAST.CDS.575 or ERR1022300.contigs.RAST.CDS.289) or (ERR1022300.contigs.RAST.CDS.286 or ERR1022300.contigs.RAST.CDS.270 or ERR1022300.contigs.RAST.CDS.572)

50. Gly-Cys ABC transporter (GLYCYSabc)
   ATP [cytosol] + Gly-Cys [extracellular space] + H2O [cytosol] => ADP [cytosol] + Gly-Cys [cytosol] + H+ [cytosol] + phosphate [cytosol]
   Genes: (ERR1022300.contigs.RAST.CDS.576 or ERR1022300.contigs.RAST.CDS.290 or ERR1022300.contigs.RAST.CDS.273) or (ERR1022300.contigs.RAST.CDS.289 or ERR1022300.contigs.RAST.CDS.575) or (ERR1022300.contigs.RAST.CDS.270 or ERR1022300.contigs.RAST.CDS.286 or ERR1022300.contigs.RAST.CDS.572)

51. Glycerol Transport via Channel (GLYCt)
   Glycerol [cytosol] <=> Glycerol [extracellular space]
   Genes: ERR1022300.contigs.RAST.CDS.1483

52. Glycyl-L-glutamine transport via ABC system (GLYGLNabc)
   ATP [cytosol] + Glycyl-L-glutamine [extracellular space] + H2O [cytosol] => ADP [cytosol] + Glycyl-L-glutamine [cytosol] + H+ [cytosol] + phosphate [cytosol]
   Genes: (ERR1022300.contigs.RAST.CDS.576 or ERR1022300.contigs.RAST.CDS.290 or ERR1022300.contigs.RAST.CDS.273) or (ERR1022300.contigs.RAST.CDS.289 or ERR1022300.contigs.RAST.CDS.575) or (ERR1022300.contigs.RAST.CDS.286 or ERR1022300.contigs.RAST.CDS.270 or ERR1022300.contigs.RAST.CDS.572)

53. Glycyl-L-glutamate transport via ABC system (GLYGLUabc)
   ATP [cytosol] + Glycyl-L-glutamate [extracellular space] + H2O [cytosol] => ADP [cytosol] + Glycyl-L-glutamate [cytosol] + H+ [cytosol] + phosphate [cytosol]
   Genes: (ERR1022300.contigs.RAST.CDS.576 or ERR1022300.contigs.RAST.CDS.273 or ERR1022300.contigs.RAST.CDS.290) or (ERR1022300.contigs.RAST.CDS.289 or ERR1022300.contigs.RAST.CDS.575) or (ERR1022300.contigs.RAST.CDS.572 or ERR1022300.contigs.RAST.CDS.270 or ERR1022300.contigs.RAST.CDS.286)

54. Transport of Glycylleucine by the Apical Pept1 Amino Acid Transporters (GLYLEUPEPT1tc)
   Glycylleucine [extracellular space] + H+ [extracellular space] => Glycylleucine [cytosol] + H+ [cytosol]
   Genes: (ERR1022300.contigs.RAST.CDS.576 or ERR1022300.contigs.RAST.CDS.290 or ERR1022300.contigs.RAST.CDS.273) or (ERR1022300.contigs.RAST.CDS.575 or ERR1022300.contigs.RAST.CDS.289) or (ERR1022300.contigs.RAST.CDS.270 or ERR1022300.contigs.RAST.CDS.286 or ERR1022300.contigs.RAST.CDS.572)

55. Glycyl-L-methionine transport via ABC system (GLYMETabc)
   ATP [cytosol] + Glycyl-L-methionine [extracellular space] + H2O [cytosol] => ADP [cytosol] + Glycyl-L-methionine [cytosol] + H+ [cytosol] + phosphate [cytosol]
   Genes: (ERR1022300.contigs.RAST.CDS.576 or ERR1022300.contigs.RAST.CDS.273 or ERR1022300.contigs.RAST.CDS.290) or (ERR1022300.contigs.RAST.CDS.575 or ERR1022300.contigs.RAST.CDS.289) or (ERR1022300.contigs.RAST.CDS.572 or ERR1022300.contigs.RAST.CDS.286 or ERR1022300.contigs.RAST.CDS.270)

56. Glycyl-L-phenylalanine transport via ABC system (GLYPHEabc)
   ATP [cytosol] + Glycylphenylalanine [extracellular space] + H2O [cytosol] => ADP [cytosol] + Glycylphenylalanine [cytosol] + H+ [cytosol] + phosphate [cytosol]
   Genes: (ERR1022300.contigs.RAST.CDS.273 or ERR1022300.contigs.RAST.CDS.290 or ERR1022300.contigs.RAST.CDS.576) or (ERR1022300.contigs.RAST.CDS.289 or ERR1022300.contigs.RAST.CDS.575) or (ERR1022300.contigs.RAST.CDS.572 or ERR1022300.contigs.RAST.CDS.286 or ERR1022300.contigs.RAST.CDS.270)

57. Glycyl-L-proline transport via ABC system (GLYPROabc)
   ATP [cytosol] + Glycylproline [extracellular space] + H2O [cytosol] => ADP [cytosol] + Glycylproline [cytosol] + H+ [cytosol] + phosphate [cytosol]
   Genes: (ERR1022300.contigs.RAST.CDS.576 or ERR1022300.contigs.RAST.CDS.290 or ERR1022300.contigs.RAST.CDS.273) or (ERR1022300.contigs.RAST.CDS.575 or ERR1022300.contigs.RAST.CDS.289) or (ERR1022300.contigs.RAST.CDS.286 or ERR1022300.contigs.RAST.CDS.270 or ERR1022300.contigs.RAST.CDS.572)

58. Glycyl-L-tyrosine transport via ABC system (GLYTYRabc)
   ATP [cytosol] + Glycyl-L-tyrosine [extracellular space] + H2O [cytosol] => ADP [cytosol] + Glycyl-L-tyrosine [cytosol] + H+ [cytosol] + phosphate [cytosol]
   Genes: (ERR1022300.contigs.RAST.CDS.290 or ERR1022300.contigs.RAST.CDS.273 or ERR1022300.contigs.RAST.CDS.576) or (ERR1022300.contigs.RAST.CDS.575 or ERR1022300.contigs.RAST.CDS.289) or (ERR1022300.contigs.RAST.CDS.572 or ERR1022300.contigs.RAST.CDS.286 or ERR1022300.contigs.RAST.CDS.270)

59. Glycine Reversible Transport via Proton Symport (GLYt2r)
   Glycine [extracellular space] + H+ [extracellular space] <=> Glycine [cytosol] + H+ [cytosol]

60. guanine transport in via proton symport (GUAt2)
   Guanine [extracellular space] + H+ [extracellular space] => Guanine [cytosol] + H+ [cytosol]

61. H2O Transport via Diffusion (H2Ot)
   H2O [extracellular space] <=> H2O [cytosol]

62. hydrogen transport (H2td)
   Hydrogen [cytosol] <=> Hydrogen [extracellular space]

63. Heme transport via ABC system (HEMEti), EC 3.6.3.41
   ATP [cytosol] + H2O [cytosol] + Protoheme [extracellular space] => ADP [cytosol] + H+ [cytosol] + Protoheme [cytosol] + phosphate [cytosol]

64. Mercury (Hg+2) ABC transporter (HG2abc)
   ATP [cytosol] + H2O [cytosol] + Hg2+ [cytosol] => ADP [cytosol] + H+ [cytosol] + Hg2+ [extracellular space] + phosphate [cytosol]
   Genes: ERR1022300.contigs.RAST.CDS.1075 or ERR1022300.contigs.RAST.CDS.1419 or ERR1022300.contigs.RAST.CDS.724

65. Hypoxanthine Transport (HYXNt)
   Hypoxanthine [extracellular space] <=> Hypoxanthine [cytosol]
   Genes: ERR1022300.contigs.RAST.CDS.1665

66. L-isoleucine transport via ABC system (ILEabc)
   ATP [cytosol] + H2O [cytosol] + L-isoleucine [extracellular space] => ADP [cytosol] + H+ [cytosol] + L-isoleucine [cytosol] + phosphate [cytosol]
   Genes: ERR1022300.contigs.RAST.CDS.519 or (ERR1022300.contigs.RAST.CDS.524 or ERR1022300.contigs.RAST.CDS.523) or ERR1022300.contigs.RAST.CDS.521 or ERR1022300.contigs.RAST.CDS.520 or ERR1022300.contigs.RAST.CDS.522

67. L-isoleucine reversible transport via proton symport (ILEt2r)
   H+ [extracellular space] + L-isoleucine [extracellular space] <=> H+ [cytosol] + L-isoleucine [cytosol]
   Genes: ERR1022300.contigs.RAST.CDS.584

68. Inulin import through ABC transport system (INULINabc)
   ATP [cytosol] + H2O [cytosol] + Chicory inulin [extracellular space] => ADP [cytosol] + H+ [cytosol] + Chicory inulin [cytosol] + phosphate [cytosol]

69. potassium transport via uniport reversible (facilitated diffusion) (Kt1r)
   potassium [extracellular space] <=> potassium [cytosol]

70. Zinc transport out via antiport (ZN2t4)
   H+ [extracellular space] + potassium [extracellular space] + Zinc [cytosol] <=> H+ [cytosol] + potassium [cytosol] + Zinc [extracellular space]

71. Lactose transport via PEP:Pyr PTS (LACpts), EC 2.8.3.1
   Lactose [extracellular space] + Phosphoenolpyruvate [cytosol] => Lactose 6-phosphate [cytosol] + Pyruvate [cytosol]
   Genes: (ERR1022300.contigs.RAST.CDS.189 or ERR1022300.contigs.RAST.CDS.191 or ERR1022300.contigs.RAST.CDS.185) or ERR1022300.contigs.RAST.CDS.183 or (ERR1022300.contigs.RAST.CDS.189 or ERR1022300.contigs.RAST.CDS.185 or ERR1022300.contigs.RAST.CDS.191)

72. L-leucine transport via ABC system (LEUabc)
   ATP [cytosol] + H2O [cytosol] + L-leucine [extracellular space] => ADP [cytosol] + H+ [cytosol] + L-leucine [cytosol] + phosphate [cytosol]
   Genes: ERR1022300.contigs.RAST.CDS.519 or (ERR1022300.contigs.RAST.CDS.523 or ERR1022300.contigs.RAST.CDS.524) or ERR1022300.contigs.RAST.CDS.521 or ERR1022300.contigs.RAST.CDS.520 or ERR1022300.contigs.RAST.CDS.522

73. L-leucine reversible transport via proton symport (LEUt2r)
   H+ [extracellular space] + L-leucine [extracellular space] <=> H+ [cytosol] + L-leucine [cytosol]
   Genes: ERR1022300.contigs.RAST.CDS.584

74. L-lysine reversible transport via proton symport (LYSt2r)
   H+ [extracellular space] + L-lysine [extracellular space] <=> H+ [cytosol] + L-lysine [cytosol]

75. L-Lactate Reversible Transport via Proton Symport (L_LACt2r)
   H+ [extracellular space] + L-lactate [extracellular space] <=> H+ [cytosol] + L-lactate [cytosol]

76. Maltotriose transport via ABC system (MALTTRabc), EC 3.6.3
   ATP [cytosol] + H2O [cytosol] + maltotriose [extracellular space] => ADP [cytosol] + H+ [cytosol] + maltotriose [cytosol] + phosphate [cytosol]

77. maltose transport via ABC system (MALTabc), EC 3.6.3.19
   ATP [cytosol] + H2O [cytosol] + Maltose [extracellular space] => ADP [cytosol] + H+ [cytosol] + Maltose [cytosol] + phosphate [cytosol]
   Genes: (ERR1022300.contigs.RAST.CDS.95 and ERR1022300.contigs.RAST.CDS.94 and ERR1022300.contigs.RAST.CDS.96) or ERR1022300.contigs.RAST.CDS.97

78. maltose transport via PEP:Pyr PTS (MALTpts)
   Maltose [extracellular space] + Phosphoenolpyruvate [cytosol] => Maltose 6-phosphate [cytosol] + Pyruvate [cytosol]
   Genes: (ERR1022300.contigs.RAST.CDS.91 or ERR1022300.contigs.RAST.CDS.1150) and ERR1022300.contigs.RAST.CDS.762 and (ERR1022300.contigs.RAST.CDS.1150 or ERR1022300.contigs.RAST.CDS.91) and ERR1022300.contigs.RAST.CDS.763

79. mannose transport via ABC transporter (MANabc)
   ATP [cytosol] + H2O [cytosol] + D-Mannose [extracellular space] => ADP [cytosol] + H+ [cytosol] + D-Mannose [cytosol] + phosphate [cytosol]

80. D-mannose transport via PEP:Pyr PTS (MANpts)
   D-Mannose [extracellular space] + Phosphoenolpyruvate [cytosol] => D-Mannose 6-phosphate [cytosol] + Pyruvate [cytosol]
   Genes: (ERR1022300.contigs.RAST.CDS.18 or ERR1022300.contigs.RAST.CDS.1715 or ERR1022300.contigs.RAST.CDS.30 or ERR1022300.contigs.RAST.CDS.1772) or ((ERR1022300.contigs.RAST.CDS.1802 or ERR1022300.contigs.RAST.CDS.133 or ERR1022300.contigs.RAST.CDS.27 or ERR1022300.contigs.RAST.CDS.1713 or ERR1022300.contigs.RAST.CDS.15) and ERR1022300.contigs.RAST.CDS.762 and (ERR1022300.contigs.RAST.CDS.28 or ERR1022300.contigs.RAST.CDS.16 or ERR1022300.contigs.RAST.CDS.1713 or ERR1022300.contigs.RAST.CDS.1802 or ERR1022300.contigs.RAST.CDS.133) and (ERR1022300.contigs.RAST.CDS.1771 or ERR1022300.contigs.RAST.CDS.17 or ERR1022300.contigs.RAST.CDS.1714 or ERR1022300.contigs.RAST.CDS.1802 or ERR1022300.contigs.RAST.CDS.29 or ERR1022300.contigs.RAST.CDS.1551) and ERR1022300.contigs.RAST.CDS.763)

81. L-methionyl-L-alanine transport via ABC system (METALAabc)
   ATP [cytosol] + H2O [cytosol] + L-methionyl-L-alanine [extracellular space] => ADP [cytosol] + H+ [cytosol] + L-methionyl-L-alanine [cytosol] + phosphate [cytosol]
   Genes: (ERR1022300.contigs.RAST.CDS.273 or ERR1022300.contigs.RAST.CDS.290 or ERR1022300.contigs.RAST.CDS.576) or (ERR1022300.contigs.RAST.CDS.575 or ERR1022300.contigs.RAST.CDS.289) or (ERR1022300.contigs.RAST.CDS.572 or ERR1022300.contigs.RAST.CDS.270 or ERR1022300.contigs.RAST.CDS.286)

82. L-methionine reversible transport via proton symport (METt2r)
   H+ [extracellular space] + L-methionine [extracellular space] <=> H+ [cytosol] + L-methionine [cytosol]

83. magnesium transport via ABC system (MG2abc), EC 3.6.3.2
   ATP [cytosol] + H2O [cytosol] + magnesium [extracellular space] => ADP [cytosol] + H+ [cytosol] + magnesium [cytosol] + phosphate [cytosol]

84. Menaquinone secretion (menaquinone 7) (MK7te)
   Menaquinone 7 [extracellular space] => Menaquinone 7 [cytosol]

85. mannitol transport via PEP:Pyr PTS (MNLpts)
   D-Mannitol [extracellular space] + Phosphoenolpyruvate [cytosol] => D-Mannitol 1-phosphate [cytosol] + Pyruvate [cytosol]
   Genes: ERR1022300.contigs.RAST.CDS.762 and unknown genes and ERR1022300.contigs.RAST.CDS.763

86. manganese transport in via proton symport (MNt2)
   H+ [extracellular space] + Mn2+ [extracellular space] => H+ [cytosol] + Mn2+ [cytosol]
   Genes: ERR1022300.contigs.RAST.CDS.714 or ERR1022300.contigs.RAST.CDS.384

87. Nicotinic acid transport by proton symport reversible (NACt2r)
   H+ [cytosol] + Nicotinate [cytosol] <=> H+ [extracellular space] + Nicotinate [extracellular space]

88. Sodium Proton Antiporter (H:Na Is 1:1) (NAt3_1)
   H+ [extracellular space] + Sodium [cytosol] <=> H+ [cytosol] + Sodium [extracellular space]
   Genes: ERR1022300.contigs.RAST.CDS.321

89. Transport of Ammonium ion (NH4tb), EC 3.2.1.18
   Ammonium [extracellular space] <=> Ammonium [cytosol]

90. nitrate transport via ABC system (NO3abc)
   ATP [cytosol] + H2O [cytosol] + Nitrate [extracellular space] => ADP [cytosol] + H+ [cytosol] + Nitrate [cytosol] + phosphate [cytosol]
   Genes: ERR1022300.contigs.RAST.CDS.1146

91. O2 transport in via diffusion (O2t5i)
   O2 [extracellular space] => O2 [cytosol]

92. Lead (Pb+2) ABC transporter (PBt)
   ATP [cytosol] + H2O [cytosol] + Lead [cytosol] => ADP [cytosol] + H+ [cytosol] + Lead [extracellular space] + phosphate [cytosol]
   Genes: ERR1022300.contigs.RAST.CDS.1419 or ERR1022300.contigs.RAST.CDS.1075 or ERR1022300.contigs.RAST.CDS.724

93. phosphate transport via ABC system (PIabc), EC 3.6.3.27
   ATP [cytosol] + H2O [cytosol] + phosphate [extracellular space] => ADP [cytosol] + H+ [cytosol] + 2 phosphate [cytosol]
   Genes: (ERR1022300.contigs.RAST.CDS.426 or ERR1022300.contigs.RAST.CDS.1080) and (ERR1022300.contigs.RAST.CDS.424 or ERR1022300.contigs.RAST.CDS.1082) and (ERR1022300.contigs.RAST.CDS.427 or ERR1022300.contigs.RAST.CDS.1079 or ERR1022300.contigs.RAST.CDS.1499) and (ERR1022300.contigs.RAST.CDS.425 or ERR1022300.contigs.RAST.CDS.1081)

94. Transport of Orthophosphate (PIt6b), EC 3.2.1.18
   H+ [extracellular space] + phosphate [extracellular space] <=> H+ [cytosol] + phosphate [cytosol]
   Genes: ERR1022300.contigs.RAST.CDS.435

95. Pantothenate transport via ECF transporter (PNTOabc)
   ATP [cytosol] + H2O [cytosol] + (R)-Pantothenate [extracellular space] => ADP [cytosol] + H+ [cytosol] + phosphate [cytosol] + (R)-Pantothenate [cytosol]

96. Diphosphate export via proton symport (PPIt2e)
   H+ [cytosol] + Diphosphate [cytosol] => H+ [extracellular space] + Diphosphate [extracellular space]
   Genes: ERR1022300.contigs.RAST.CDS.435

97. L-Proline Reversible Transport via Proton Symport (PROt2r)
   H+ [extracellular space] + L-proline [extracellular space] <=> H+ [cytosol] + L-proline [cytosol]

98. Pyridoxamine transport via ECF transporter (PYDAMabc)
   ATP [cytosol] + H2O [cytosol] + Pyridoxamine [extracellular space] => ADP [cytosol] + H+ [cytosol] + phosphate [cytosol] + Pyridoxamine [cytosol]

99. Pyridoxine transport via ECF transporter (PYDXNabc)
   ATP [cytosol] + H2O [cytosol] + Pyridoxine [extracellular space] => ADP [cytosol] + H+ [cytosol] + phosphate [cytosol] + Pyridoxine [cytosol]

100. riboflavin transport in via proton symport reversible (RIBFLVt2r)
   H+ [extracellular space] + Riboflavin [extracellular space] <=> H+ [cytosol] + Riboflavin [cytosol]
   Genes: ERR1022300.contigs.RAST.CDS.1007

101. salicin transport via PEP:Pyr PTS (SALCpts)
   Phosphoenolpyruvate [cytosol] + Salicin [extracellular space] => Pyruvate [cytosol] + Salicin 6-phosphate [cytosol]
   Genes: ERR1022300.contigs.RAST.CDS.762 and ERR1022300.contigs.RAST.CDS.1411 and ERR1022300.contigs.RAST.CDS.763 and ERR1022300.contigs.RAST.CDS.1411 and ERR1022300.contigs.RAST.CDS.1411

102. D sorbitol transport via PEPPyr PTS (SBTpts)
   Phosphoenolpyruvate [cytosol] + D-glucitol [extracellular space] => Pyruvate [cytosol] + D-Sorbitol 6-phosphate [cytosol]
   Genes: unknown gene and ERR1022300.contigs.RAST.CDS.763 and unknown genes and ERR1022300.contigs.RAST.CDS.762

103. L-serine reversible transport via proton symport (SERt2r)
   H+ [extracellular space] + L-serine [extracellular space] <=> H+ [cytosol] + L-serine [cytosol]

104. sulfate transport in via proton symport (SO4t2)
   H+ [extracellular space] + sulfate [extracellular space] <=> H+ [cytosol] + sulfate [cytosol]

105. spermidine transport via ABC system (SPMDabc), EC 3.6.3.31
   ATP [cytosol] + H2O [cytosol] + Spermidine [extracellular space] => ADP [cytosol] + H+ [cytosol] + phosphate [cytosol] + Spermidine [cytosol]

106. succinate transport via proton symport (SUCCt2r)
   H+ [extracellular space] + Succinate [extracellular space] <=> H+ [cytosol] + Succinate [cytosol]

107. sucrose transport via PEP:Pyr PTS (SUCpts), EC 2.7.1.69
   Phosphoenolpyruvate [cytosol] + Sucrose [extracellular space] => Pyruvate [cytosol] + Sucrose 6-phosphate [cytosol]
   Genes: (ERR1022300.contigs.RAST.CDS.215 or ERR1022300.contigs.RAST.CDS.706) and ERR1022300.contigs.RAST.CDS.762 and ERR1022300.contigs.RAST.CDS.763 and (ERR1022300.contigs.RAST.CDS.706 or ERR1022300.contigs.RAST.CDS.215)

108. taurine transport via ABC system (TAURabc), EC 3.6.3.36
   ATP [cytosol] + H2O [cytosol] + Taurine [extracellular space] => ADP [cytosol] + H+ [cytosol] + phosphate [cytosol] + Taurine [cytosol]
   Genes: ERR1022300.contigs.RAST.CDS.1146

109. Thiamine Transport in via Proton Antiport (THMt3)
   H+ [cytosol] + Thiamin [extracellular space] <=> H+ [extracellular space] + Thiamin [cytosol]

110. L-threonine reversible transport via proton symport (THRt2r)
   H+ [extracellular space] + L-threonine [extracellular space] <=> H+ [cytosol] + L-threonine [cytosol]

111. trehalose transport via PEP:Pyr PTS (TREpts), EC 2.7.1.69
   Phosphoenolpyruvate [cytosol] + Trehalose [extracellular space] => Pyruvate [cytosol] + alpha,alpha-Trehalose 6-phosphate [cytosol]
   Genes: ERR1022300.contigs.RAST.CDS.762 and unknown genes and ERR1022300.contigs.RAST.CDS.763

112. L-tryptophan reversible transport via proton symport (TRPt2r)
   H+ [extracellular space] + L-tryptophan [extracellular space] <=> H+ [cytosol] + L-tryptophan [cytosol]
   Genes: ERR1022300.contigs.RAST.CDS.1233

113. uracil transport in via proton symport (URAt2)
   H+ [extracellular space] + uracil [extracellular space] => H+ [cytosol] + uracil [cytosol]

114. L-valine transport via ABC system (VALabc)
   ATP [cytosol] + H2O [cytosol] + L-valine [extracellular space] => ADP [cytosol] + H+ [cytosol] + phosphate [cytosol] + L-valine [cytosol]
   Genes: ERR1022300.contigs.RAST.CDS.519 or (ERR1022300.contigs.RAST.CDS.524 or ERR1022300.contigs.RAST.CDS.523) or ERR1022300.contigs.RAST.CDS.521 or ERR1022300.contigs.RAST.CDS.520 or ERR1022300.contigs.RAST.CDS.522

115. L-valine reversible transport via proton symport (VALt2r)
   H+ [extracellular space] + L-valine [extracellular space] <=> H+ [cytosol] + L-valine [cytosol]
   Genes: ERR1022300.contigs.RAST.CDS.584

116. xanthine transport in via proton symport (XANt2)
   H+ [extracellular space] + Xanthine [extracellular space] => H+ [cytosol] + Xanthine [cytosol]
   Genes: ERR1022300.contigs.RAST.CDS.924

117. Y+Lat2 Utilized Transport (r1667)
   L-arginine [extracellular space] + Ornithine [cytosol] <=> L-arginine [cytosol] + Ornithine [extracellular space]
   Genes: ERR1022300.contigs.RAST.CDS.1775 or ERR1022300.contigs.RAST.CDS.405

118. Major Facilitator(MFS) TCDB:2.A.1.14.6 (r2137)
   Chloride [extracellular space] <=> Chloride [cytosol]
   Genes: ERR1022300.contigs.RAST.CDS.565 or ERR1022300.contigs.RAST.CDS.1626

119. Copper transport via ABC system (Cuabc), EC 3.6.3.4
   ATP [cytosol] + Cu2+ [extracellular space] + H2O [cytosol] => ADP [cytosol] + Cu2+ [cytosol] + H+ [cytosol] + phosphate [cytosol]
   Genes: ERR1022300.contigs.RAST.CDS.1075 or ERR1022300.contigs.RAST.CDS.1419 or ERR1022300.contigs.RAST.CDS.724

120. Copper export via ATPase (Cut1), EC 3.6.3, 3.6.3.4
   ATP [cytosol] + Cu2+ [cytosol] + H2O [cytosol] => ADP [cytosol] + Cu2+ [extracellular space] + H+ [cytosol] + phosphate [cytosol]
   Genes: ERR1022300.contigs.RAST.CDS.1419 or ERR1022300.contigs.RAST.CDS.1075 or ERR1022300.contigs.RAST.CDS.724

Genes: ERR1022300.contigs.RAST.CDS.762, ERR1022300.contigs.RAST.CDS.763, ERR1022300.contigs.RAST.CDS.756, ERR1022300.contigs.RAST.CDS.754, ERR1022300.contigs.RAST.CDS.755, ERR1022300.contigs.RAST.CDS.290, ERR1022300.contigs.RAST.CDS.273, ERR1022300.contigs.RAST.CDS.576, ERR1022300.contigs.RAST.CDS.575, ERR1022300.contigs.RAST.CDS.289, ERR1022300.contigs.RAST.CDS.572, ERR1022300.contigs.RAST.CDS.270, ERR1022300.contigs.RAST.CDS.286, ERR1022300.contigs.RAST.CDS.1411, ERR1022300.contigs.RAST.CDS.95, ERR1022300.contigs.RAST.CDS.94, ERR1022300.contigs.RAST.CDS.96, ERR1022300.contigs.RAST.CDS.97, ERR1022300.contigs.RAST.CDS.724, ERR1022300.contigs.RAST.CDS.1419, ERR1022300.contigs.RAST.CDS.1075, ERR1022300.contigs.RAST.CDS.195, ERR1022300.contigs.RAST.CDS.532, ERR1022300.contigs.RAST.CDS.221, ERR1022300.contigs.RAST.CDS.1061, ERR1022300.contigs.RAST.CDS.1474, ERR1022300.contigs.RAST.CDS.603, ERR1022300.contigs.RAST.CDS.1807, ERR1022300.contigs.RAST.CDS.764, ERR1022300.contigs.RAST.CDS.91, ERR1022300.contigs.RAST.CDS.1150, ERR1022300.contigs.RAST.CDS.977, ERR1022300.contigs.RAST.CDS.857, ERR1022300.contigs.RAST.CDS.1483, ERR1022300.contigs.RAST.CDS.1665, ERR1022300.contigs.RAST.CDS.519, ERR1022300.contigs.RAST.CDS.524, ERR1022300.contigs.RAST.CDS.523, ERR1022300.contigs.RAST.CDS.521, ERR1022300.contigs.RAST.CDS.520, ERR1022300.contigs.RAST.CDS.522, ERR1022300.contigs.RAST.CDS.584, ERR1022300.contigs.RAST.CDS.189, ERR1022300.contigs.RAST.CDS.191, ERR1022300.contigs.RAST.CDS.185, ERR1022300.contigs.RAST.CDS.183, ERR1022300.contigs.RAST.CDS.18, ERR1022300.contigs.RAST.CDS.1715, ERR1022300.contigs.RAST.CDS.30, ERR1022300.contigs.RAST.CDS.1772, ERR1022300.contigs.RAST.CDS.1802, ERR1022300.contigs.RAST.CDS.133, ERR1022300.contigs.RAST.CDS.27, ERR1022300.contigs.RAST.CDS.1713, ERR1022300.contigs.RAST.CDS.15, ERR1022300.contigs.RAST.CDS.28, ERR1022300.contigs.RAST.CDS.16, ERR1022300.contigs.RAST.CDS.1771, ERR1022300.contigs.RAST.CDS.17, ERR1022300.contigs.RAST.CDS.1714, ERR1022300.contigs.RAST.CDS.29, ERR1022300.contigs.RAST.CDS.1551, ERR1022300.contigs.RAST.CDS.714, ERR1022300.contigs.RAST.CDS.384, ERR1022300.contigs.RAST.CDS.321, ERR1022300.contigs.RAST.CDS.1146, ERR1022300.contigs.RAST.CDS.426, ERR1022300.contigs.RAST.CDS.1080, ERR1022300.contigs.RAST.CDS.424, ERR1022300.contigs.RAST.CDS.1082, ERR1022300.contigs.RAST.CDS.427, ERR1022300.contigs.RAST.CDS.1079, ERR1022300.contigs.RAST.CDS.1499, ERR1022300.contigs.RAST.CDS.425, ERR1022300.contigs.RAST.CDS.1081, ERR1022300.contigs.RAST.CDS.435, ERR1022300.contigs.RAST.CDS.1007, ERR1022300.contigs.RAST.CDS.215, ERR1022300.contigs.RAST.CDS.706, ERR1022300.contigs.RAST.CDS.1233, ERR1022300.contigs.RAST.CDS.924, ERR1022300.contigs.RAST.CDS.1775, ERR1022300.contigs.RAST.CDS.405, ERR1022300.contigs.RAST.CDS.565, ERR1022300.contigs.RAST.CDS.1626